Taurine and hypotaurine metabolism - Nocardioides marmotae
KEGG pathway nmar00430
Organism: Nocardioides marmotae (Prokaryotes > Bacteria > Actinomycetota > Nocardioides)
Derived from the reference map by orthology, which does not show that the pathway is active here.
Only part of this genome's gene assignments is listed here.
Class: Metabolism > Metabolism of other amino acids

[Reactions]
L-Cysteate => Taurine. L-Cysteate <=> Taurine + CO2 (R01682, EC 4.1.1.15). Catalysed by glutamate decarboxylase: HPC71_11390.
L-Glutamate => 2-Oxoglutarate. L-Glutamate + NAD+ + H2O <=> 2-Oxoglutarate + Ammonia + NADH + H+ (R00243, EC 1.4.1.2). Catalysed by glutamate dehydrogenase: HPC71_05365.
Taurine => 5-L-Glutamyl-taurine. (5-L-Glutamyl)-peptide + Taurine <=> Peptide + 5-L-Glutamyl-taurine (R01687, EC 2.3.2.2). Catalysed by gamma-glutamyltranspeptidase / glutathione hydrolase: ggt (HPC71_03600).
L-Alanine <=> Pyruvate. L-Alanine + NAD+ + H2O <=> Pyruvate + Ammonia + NADH + H+ (R00396, EC 1.4.1.1). Catalysed by alanine dehydrogenase: ald (HPC71_11705).
3-Sulfino-L-alanine => Hypotaurine. 3-Sulfino-L-alanine <=> Hypotaurine + CO2 (R02466, EC 4.1.1.15). Catalysed by glutamate decarboxylase: HPC71_11390.
